Methionine Metabolism in Parasaccharibacter apium G7 7 3c
Subsystem of EMBL GEMs Parasaccharibacter apium G7 7 3c, a genome-scale metabolic model of Parasaccharibacter apium G7 7 3c. It holds 16 reactions and 13 genes.
The model file names no subsystems; reactions are grouped by the subsystem or pathway that their identifiers have in BiGG, VMH, KEGG or MetaCyc, so a group may be only a fragment of its pathway.

1. Homoserine O trans acetylase, EC 2.3.1.31
   Acetyl-CoA + L-Homoserine <-> CoA + O Acetyl L homoserine  (cytosol)
   Genes: WP_081562399.1 or (WP_043561041.1 and WP_081563276.1)

2. O acetylhomoserine  thiol  lyase, EC 2.5.1.49
   Hydrogen sulfide + O Acetyl L homoserine -> Acetate + H+ + L-Homocysteine  (cytosol)
   Genes: WP_081562399.1

3. Adenosylhomocysteinase, EC 3.3.1.1
   S-Adenosyl-L-homocysteine + H2O <-> Adenosine + L-Homocysteine  (cytosol)
   Genes: WP_043559515.1

4. Homocysteine S-methyltransferase, EC 2.1.1.10
   S-Adenosyl-L-methionine + L-Homocysteine -> S-Adenosyl-L-homocysteine + H+ + L-Methionine  (cytosol)
   Genes: WP_043560884.1

5. Methionine adenosyltransferase, EC 2.5.1.6
   ATP + H2O + L-Methionine -> S-Adenosyl-L-methionine + Phosphate + Diphosphate  (cytosol)
   Genes: WP_081562489.1

6. Methionine g lyase, EC 4.4.1.11
   H2O + L-Methionine -> 2-Oxobutanoate + Ammonium + Methanethiol  (cytosol)
   Genes: WP_043561774.1

7. Methionine oxidation (spontaneous)
   Hydrogen peroxide + L-Methionine -> H2O + L-Methionine Sulfoxide  (cytosol)
   Genes: none (spontaneous)

8. L-methionine-S-oxide reductase, EC 1.8.4.14
   L-Methionine Sulfoxide + Reduced thioredoxin -> H2O + L-Methionine + Oxidized thioredoxin  (cytosol)
   Genes: WP_043560130.1

9. Methionine oxidation 2 (spontaneous)
   Hydrogen peroxide + L-Methionine -> H2O + L-methionine-R-sulfoxide  (cytosol)
   Genes: none (spontaneous)

10. L-methionine-R-sulfoxide reductase, EC 1.8.4.14
   L-methionine-R-sulfoxide + Reduced thioredoxin -> H2O + L-Methionine + Oxidized thioredoxin  (cytosol)
   Genes: WP_043560130.1 or (WP_043558061.1 and WP_081562869.1) or (WP_081562869.1 and WP_081562898.1)

11. Methionine synthase, EC 2.1.1.13
   5-Methyltetrahydrofolate + L-Homocysteine -> H+ + L-Methionine + 5,6,7,8-Tetrahydrofolate  (cytosol)
   Genes: WP_081562835.1

12. METS, EC 2.1.1.13
   5-Methyltetrahydrofolate + L-Homocysteine -> L-Methionine + 5,6,7,8-Tetrahydrofolate  (cytosol)
   Genes: WP_081562835.1

13. Homoserine O-succinyltransferase, EC 2.3.1.46
   L-Homoserine + Succinyl-CoA -> CoA + O-Succinyl-L-homoserine  (cytosol)

14. O-succinylhomoserine lyase (L-cysteine), EC 2.5.1.48
   L-Cysteine + O-Succinyl-L-homoserine -> L-Cystathionine + H+ + Succinate  (cytosol)
   Genes: WP_081562399.1

15. Cystathionine b-lyase, EC 4.4.1.8
   L-Cystathionine + H2O -> L-Homocysteine + Ammonium + Pyruvate  (cytosol)
   Genes: WP_081562399.1 or WP_081563078.1

16. O-succinylhomoserine lyase (H2S), EC 2.5.1.48
   Hydrogen sulfide + O-Succinyl-L-homoserine -> H+ + L-Homocysteine + Succinate  (cytosol)
   Genes: WP_081562399.1